A KEGG organism pathway
Organism: Stutzerimonas degradans (Prokaryotes > Bacteria > other Gammaproteobacteria > Stutzerimonas)
Derived from the reference map by orthology, which does not show that the pathway is active here.

Reactions
* 1-Hydroxymethylnaphthalene => 1-Naphthaldehyde. 1-Hydroxymethylnaphthalene + NAD+ <=> 1-Naphthaldehyde + NADH + H+ (R06917, EC 1.1.1.1). Catalysed by S-(hydroxymethyl)glutathione dehydrogenase / alcohol dehydrogenase: GOM96_17790; alcohol dehydrogenase, propanol-preferring: GOM96_10150, adhP (GOM96_13495).
* (2-Naphthyl)methanol => 2-Naphthaldehyde. (2-Naphthyl)methanol + NAD+ <=> 2-Naphthaldehyde + NADH + H+ (R06927, EC 1.1.1.1). Catalysed by S-(hydroxymethyl)glutathione dehydrogenase / alcohol dehydrogenase: GOM96_17790; alcohol dehydrogenase, propanol-preferring: GOM96_10150, adhP.

Name of this pathway: Naphthalene degradation - Stutzerimonas degradans
KEGG pathway sdeg00626
Class: Metabolism > Xenobiotics biodegradation and metabolism
